MapMan bin: Protein modification > targeting peptide maturation > mitochondrion > MPP mitochondrial signal peptidase heterodimer > subunit alpha
Species: Dioscorea dumetorum
Database: MapMan bin assignment (PLAZA 5.0)
Identifier: 18.11.2.2.1
Parent bin: Protein modification > targeting peptide maturation > mitochondrion > MPP mitochondrial signal peptidase heterodimer

Genes assigned to this bin (3):
- DDU068G0008
- DDU556G0828
- DDU521G0101
